Organism: secondary endosymbiont of Ctenarytaina eucalypti, genome GCF_000287335.1 (Gammaproteobacteria); 2 of 5 orthologous groups of one pathway present.

- DeoD, Purine-nucleoside phosphorylase (COG0813; EC 2.4.2.1): A359_RS03100 (WP_014888401.1, 239 aa)
  (1) a purine D-ribonucleoside + phosphate = a purine nucleobase + alpha-D-ribose 1-phosphate. (2) a purine 2'-deoxy-D-ribonucleoside + phosphate = a purine nucleobase + 2-deoxy-alpha-D-ribose 1-phosphate
- Apt, Adenine/guanine phosphoribosyltransferases (COG0503; EC 2.4.2.7): A359_RS03390 (WP_014888458.1, 152 aa)
  AMP + diphosphate = 5-phospho-alpha-D-ribose 1-diphosphate + adenine
Not found in this genome: XapA (COG0005), HptA (COG0634), Hpt1 (COG2236)

Pathway or system: Purine salvage.
